Fatty acid synthesis in Pontibacter ummariensis NKM1
Subsystem of EMBL GEMs Pontibacter ummariensis NKM1, a genome-scale metabolic model of Pontibacter ummariensis NKM1. It holds 3 reactions and 2 genes.
The model file names no subsystems; reactions are grouped by the subsystem or pathway that their identifiers have in BiGG, VMH, KEGG or MetaCyc, so a group may be only a fragment of its pathway.

1. B-ketoacyl synthetase (octadecanoate) (KAS13), EC 2.3.1.41
   Acetyl-CoA + 23 H+ + 8 Malonyl-CoA + 16 NADPH → 8 CO2 + 9 CoA + 7 H2O + 16 NADP+ + Octadecanoate (n-C18:0)  (cytosol)
   Genes: WP_089318593.1 and WP_089318781.1

2. B-ketoacyl synthetase (n-C18:1) (KAS17)
   Acetyl-CoA + 22 H+ + 8 Malonyl-CoA + 15 NADPH → 8 CO2 + 9 CoA + 7 H2O + 15 NADP+ + Octadecenoate (n-C18:1)  (cytosol)
   Genes: WP_089318593.1 and WP_089318781.1

3. B-ketoacyl synthetase (n-C16:1) (KAS7)
   Acetyl-CoA + 19 H+ + 7 Malonyl-CoA + 13 NADPH → 7 CO2 + 8 CoA + 6 H2O + Hexadecenoate (n-C16:1) + 13 NADP+  (cytosol)
   Genes: WP_089318593.1 and WP_089318781.1